cardiolipin biosynthesis II

Organism: Manihot esculenta
Source: CassavaCyc table of unknown date (computationally predicted pathway/genome database)

Identifier: PWY-5269
Pathway class: Cardiolipin Biosynthesis
Linked pathways: a CDP-diacylglycerol -> CDP-diacylglycerol biosynthesis I
Evidence in the reference record: computational

Summary (from the reference record of this pathway):
a cardiolipin is an anionic membrane phospholipid. Along with phosphatidylglycerol, the anionic lipids are important for the biogenesis and function of membranes. Cardiolipin is present in the plasma membrane of bacteria and in the mitochondrial membrane in eukaryotes. A main difference exists between bacterial and eukaryotic cardiolipin biosynthesis; In bacteria cardiolipin is formed by the condensation of two molecules of a phosphatidylglycerol, while in eukaryotes it is formed from one molecule of a CDP-diacylglycerol and one molecule of a phosphatidylglycerol. In all eukaryotes, cardiolipin biosynthesis occurs in the inner mitochondrial membrane [PMID 15811335]. In mung bean mitochondria, the phosphatidylglycerolphosphate phosphatase activity is much higher than the phosphatidylglycerolphosphate synthase activity, resulting in a quick turn over of phosphatidylglycerolphosphate to phosphatidylglycerol [PMID 12232283]. In fact, phosphatidylglycerolphosphate is not detected in mitochondrial membranes of mung beans. It is noteworthy that, in addition to being synthesized in mitochondria, phosphatidylglycerol may also be imported from the endoplasmic reticulum to serve as the cardiolipin precursor [PMID 12609031]. The reaction catalyzed by phosphatidylglycerolphosphate synthase is the rate-limiting step of cardiolipin biosynthesis.

Steps:
1. a CDP-diacylglycerol + sn-glycerol 3-phosphate => CMP + a phosphatidylglycerophosphate + H+ (EC 2.7.8.5; PHOSPHAGLYPSYN-RXN)
   enzyme: phosphatidylglycerophosphate synthase, encoded by Manes.07G105600, Manes.10G040100
2. a phosphatidylglycerophosphate + H2O => a phosphatidylglycerol + phosphate (EC 3.1.3.27; PGPPHOSPHA-RXN)
   enzyme: phosphatidylglycerophosphatase, encoded by Manes.01G084600, Manes.02G042100, Manes.02G084000, Manes.05G053200, Manes.16G106900
3. a CDP-diacylglycerol + a phosphatidylglycerol => a cardiolipin + CMP + H+ (EC 2.7.8.41; RXN-8141)
   enzyme: cardiolipin synthase, encoded by Manes.17G037300

Genes (8): Manes.07G105600, Manes.10G040100, Manes.01G084600, Manes.02G042100, Manes.02G084000, Manes.05G053200, Manes.16G106900, Manes.17G037300
